MapMan bin: Cell cycle organisation > mitosis and meiosis > meiotic recombination > DNA strand exchange > RAD51c-XRCC3 accessory DSB repair heterodimer > component XRCC3
Species: Oryza brachyantha
Database: MapMan bin assignment (PLAZA 5.0)
Identifier: 13.3.5.4.3.2
Parent bin: Cell cycle organisation > mitosis and meiosis > meiotic recombination > DNA strand exchange > RAD51c-XRCC3 accessory DSB repair heterodimer

Genes assigned to this bin (1):
- OB02G28380
